A KEGG organism pathway
Organism: Brassica rapa (field mustard) (Eukaryotes > Plants > Eudicots > Mustard family)
Genes are placed on KEGG's reference pathway by orthology. The organism may not use every step.

[Reaction sequence 1]
1. Propanoyl-CoA <=> Propenoyl-CoA. Propanoyl-CoA + Oxygen <=> Propenoyl-CoA + Hydrogen peroxide (R12356, EC 1.3.3.6). Catalysed by acyl-CoA oxidase: 103869185, 103844046, 103844048, 103837563, 103841125, 103873937, 103844049, 103857580, 117133757, 103847601.
2. Propenoyl-CoA <=> 3-Hydroxypropionyl-CoA. 3-Hydroxypropionyl-CoA <=> Propenoyl-CoA + H2O (R03045, EC 4.2.1.17). Catalysed by enoyl-CoA hydratase: 103860839.
3. 3-Hydroxypropionyl-CoA => 3-Hydroxypropanoate. 3-Hydroxypropanoate + CoA <=> 3-Hydroxypropionyl-CoA + H2O (R03158, EC 3.1.2.4). Catalysed by 3-hydroxyisobutyryl-CoA hydrolase: 103868254, 103868041, 103855358, 103836474, 103836475, 103834589, 103830260, 103864956, 103864963, 103860033, 103863634, 103835561.
4. 3-Hydroxypropanoate <=> 3-Oxopropanoate. 3-Hydroxypropanoate + NAD+ <=> 3-Oxopropanoate + NADH + H+ (R01608, EC 1.1.1.59). Catalysed by 3-hydroxyisobutyrate/3-hydroxypropionate dehydrogenase: 103834215.
5. 3-Oxopropanoate => Acetyl-CoA. 3-Oxopropanoate + CoA + NAD+ <=> Acetyl-CoA + CO2 + NADH + H+ (R00705, EC 1.2.1.18, 1.2.1.27). Catalysed by malonate-semialdehyde dehydrogenase (acetylating) / methylmalonate-semialdehyde dehydrogenase: 103837633. Alternatively: 3-Oxopropanoate + CoA + NADP+ <=> Acetyl-CoA + CO2 + NADPH + H+ (R00706, EC 1.2.1.18). Catalysed by malonate-semialdehyde dehydrogenase (acetylating) / methylmalonate-semialdehyde dehydrogenase: 103837633.

[Further reactions]
Propanoyl-CoA <=> Propionyladenylate. Propionyladenylate + CoA <=> AMP + Propanoyl-CoA (R00926, EC 6.2.1.1). Catalysed by acetyl-CoA synthetase: LOC103864286 (103864286).
Propionyladenylate <=> Propanoate. ATP + Propanoate <=> Diphosphate + Propionyladenylate (R01354, EC 6.2.1.1). Catalysed by acetyl-CoA synthetase: LOC103864286.
Thiamin diphosphate + 2-Oxobutanoate => 2-(alpha-Hydroxypropyl)thiamine diphosphate. 2-Oxobutanoate + Thiamin diphosphate <=> 2-(alpha-Hydroxypropyl)thiamine diphosphate + CO2 (R10996, EC 1.2.4.4). Catalysed by 2-oxoisovalerate dehydrogenase E1 component subunit alpha: 103872977, 103835749, 103855815; 2-oxoisovalerate dehydrogenase E1 component subunit beta: 103853988, 103832583.
2-(alpha-Hydroxypropyl)thiamine diphosphate + Enzyme N6-(lipoyl)lysine <=> Enzyme N6-(S-propyldihydrolipoyl)lysine + Thiamin diphosphate (R10997, EC 1.2.4.4). Catalysed by 2-oxoisovalerate dehydrogenase E1 component subunit alpha: 103872977, 103835749, 103855815; 2-oxoisovalerate dehydrogenase E1 component subunit beta: 103853988, 103832583.
Enzyme N6-(S-propyldihydrolipoyl)lysine => Enzyme N6-(dihydrolipoyl)lysine + Propanoyl-CoA. Propanoyl-CoA + Enzyme N6-(dihydrolipoyl)lysine <=> CoA + Enzyme N6-(S-propyldihydrolipoyl)lysine (R10998, EC 2.3.1.168). Catalysed by 2-oxoisovalerate dehydrogenase E2 component (dihydrolipoyl transacylase): 103859185.
Enzyme N6-(dihydrolipoyl)lysine => Enzyme N6-(lipoyl)lysine. Enzyme N6-(dihydrolipoyl)lysine + NAD+ <=> Enzyme N6-(lipoyl)lysine + NADH + H+ (R07618, EC 1.8.1.4). Catalysed by dihydrolipoyl dehydrogenase: 103869701, 103870046, 103871503, 103859689, 103860832.
Acetyl-CoA => Malonyl-CoA. ATP + Acetyl-CoA + HCO3- <=> ADP + Orthophosphate + Malonyl-CoA (R00742, EC 6.4.1.2). Catalysed by acetyl-CoA carboxylase, biotin carboxylase subunit: 103871796, 103843309; acetyl-CoA carboxylase carboxyl transferase subunit alpha: 103867140, 103857757; acetyl-CoA carboxylase carboxyl transferase subunit beta: accD (41704060); acetyl-CoA carboxylase biotin carboxyl carrier protein: 103846406, 103856142, 103851039, 103856193; acetyl-CoA carboxylase / biotin carboxylase 1: 103833578, 103871500.
Malonyl-CoA => Acetyl-CoA. Malonyl-CoA <=> Acetyl-CoA + CO2 (R00233, EC 4.1.1.9). Catalysed by malonyl-CoA decarboxylase: 103858649.
(S)-Methylmalonate semialdehyde => Propanoyl-CoA. (S)-Methylmalonate semialdehyde + CoA + NAD+ <=> Propanoyl-CoA + CO2 + NADH + H+ (R00935, EC 1.2.1.27). Catalysed by malonate-semialdehyde dehydrogenase (acetylating) / methylmalonate-semialdehyde dehydrogenase: 103837633.
Succinate <=> Succinyl-CoA. GTP + Succinate + CoA <=> GDP + Orthophosphate + Succinyl-CoA (R00432, EC 6.2.1.4). Catalysed by succinyl-CoA synthetase alpha subunit: 103847149, 103860515, 103850689, 103855774; succinyl-CoA synthetase beta subunit: 103828176, 103838252.
2-Hydroxybutanoic acid <=> 2-Oxobutanoate. 2-Hydroxybutanoic acid + NAD+ <=> 2-Oxobutanoate + NADH + H+ (R01000, EC 1.1.1.27). Catalysed by L-lactate dehydrogenase: 103868260, 103860904.

[Compounds on the reference map, across all species]
Acetyl-CoA; Succinate; Thiamin diphosphate; Malonyl-CoA; Succinyl-CoA; beta-Alanine; Propanoyl-CoA; 2-Oxobutanoate; Glycerone phosphate; Propanoate; (S)-Lactate; 3-Oxopropanoate; (S)-Lactaldehyde; Propanal; Acrylic acid; Methylglyoxal; Propane-1,2-diol; (S)-Methylmalonyl-CoA; Propynoate; Lactoyl-CoA; Propenoyl-CoA; 3-Hydroxypropanoate; (R)-Methylmalonyl-CoA; Methylmalonate; 2-Methylcitrate; beta-Alanyl-CoA; Propanoyl phosphate; (Z)-But-2-ene-1,2,3-tricarboxylate; (2S,3R)-3-Hydroxybutane-1,2,3-tricarboxylate; Hydroxyacetone; 3-Hydroxypropionyl-CoA; Propane-1-ol; Propionyladenylate; 2-Hydroxybutanoic acid; 3-Oxopropionyl-CoA; (S)-Methylmalonate semialdehyde; Enzyme N6-(lipoyl)lysine; Enzyme N6-(dihydrolipoyl)lysine; 2-(alpha-Hydroxypropyl)thiamine diphosphate; Enzyme N6-(S-propyldihydrolipoyl)lysine; 2-Methyl-trans-aconitate

This pathway is Propanoate metabolism - Brassica rapa (field mustard).
KEGG pathway brp00640
Class: Metabolism > Carbohydrate metabolism

[Related pathways]
Glycolysis / Gluconeogenesis; Citrate cycle (TCA cycle); Glycine, serine and threonine metabolism; Cysteine and methionine metabolism; Valine, leucine and isoleucine degradation; beta-Alanine metabolism; Pyruvate metabolism; C5-Branched dibasic acid metabolism; Pantothenate and CoA biosynthesis
